Isoprenoid biosynthesis, nonmevalonate branch in Spirodela polyrhiza

Organism: Spirodela polyrhiza. PlantSEED functional roles with their genes and reactions; genes were assigned by protein similarity to curated Arabidopsis enzymes.

2-C-methyl-D-erythritol 4-phosphate cytidylyltransferase (EC 2.7.7.60)
  genes: Spipo7G0054100
  CTP + H+ + 2-C-methyl-D-erythritol4-phosphate <=> PPi + 4--cytidine5-diphospho-2-C-methyl-D-erythritol
4-diphosphocytidyl-2-C-methyl-D-erythritol kinase (EC 2.7.1.148)
  genes: Spipo6G0012200
  ATP + 4--cytidine5-diphospho-2-C-methyl-D-erythritol <=> ADP + H+ + 2-phospho-4--cytidine5-diphospho-2-C-methyl-D-erythritol
1-deoxy-D-xylulose 5-phosphate synthase (EC 2.2.1.7)
  genes: Spipo6G0007000, Spipo27G0018400
  Pyruvate + H+ + Glyceraldehyde3-phosphate <=> CO2 + 1-deoxy-D-xylulose5-phosphate
1-deoxy-D-xylulose 5-phosphate reductoisomerase (EC 1.1.1.267)
  genes: Spipo12G0007500, Spipo0G0070700
  NADP + 2-C-methyl-D-erythritol4-phosphate <=> NADPH + H+ + 1-deoxy-D-xylulose5-phosphate
4-hydroxy-3-methylbut-2-enyl diphosphate reductase (EC 1.17.1.2)
  genes: Spipo3G0111700, Spipo2G0114700
  NADH + H+ + 1-Hydroxy-2-methyl-2-butenyl 4-diphosphate => H2O + NAD + Isopentenyldiphosphate
  NADH + H+ + 1-Hydroxy-2-methyl-2-butenyl 4-diphosphate => H2O + NAD + DMAPP
  NADPH + H+ + 1-Hydroxy-2-methyl-2-butenyl 4-diphosphate => H2O + NADP + DMAPP
  NADPH + H+ + 1-Hydroxy-2-methyl-2-butenyl 4-diphosphate => H2O + NADP + Isopentenyldiphosphate
Isopentenyl-diphosphate delta-isomerase (EC 5.3.3.2)
  genes: Spipo9G0066500
  Isopentenyldiphosphate <=> DMAPP
1-hydroxy-2-methyl-2-(E)-butenyl 4-diphosphate synthase (EC 1.17.7.1)
  genes: Spipo1G0001200
  H2O + 1-Hydroxy-2-methyl-2-butenyl 4-diphosphate + 2 Oxidized-ferredoxins <=> H+ + 2-C-methyl-D-erythritol2-4-cyclodiphosphate + 2 Reduced-ferredoxins
2-C-methyl-D-erythritol 2,4-cyclodiphosphate synthase (EC 4.6.1.12)
  genes: Spipo11G0017400
  CMP + 2-C-methyl-D-erythritol2-4-cyclodiphosphate => 2-phospho-4--cytidine5-diphospho-2-C-methyl-D-erythritol

Class: Cofactors

MetaCyc pathways covered: methylerythritol phosphate pathway I